A KEGG organism pathway
Organism: Pan paniscus (bonobo) (Eukaryotes > Animals > Mammals > Primates)
Projected from a reference pathway through KEGG orthologs, so not all of it need apply to this organism.

Interactions and regulation (reference wiring, genes placed by orthology):
EGF activates EGFR.
EGFR activates PLCG1/PLCG2, STAT5A/100989105 [STAT5B], CRKL/CRK and SHC1 group (SHC1, SHC2, SHC3, SHC4) by phosphorylation.
EGFR activates SRC and GRB2.
PLCG1/PLCG2 is linked to CAMK2A group (CAMK2A, CAMK2G, CAMK2D, CAMK2B) via D-myo-Inositol 1,4,5-trisphosphate.
PLCG1/PLCG2 is linked to PRKCA/PRKCB/PRKCG via Diacylglycerol.
SRC activates PTK2 by phosphorylation.
CRKL/CRK activates ABL1/ABL2.
SHC1 group activates GRB2.
GRB2 activates SOS1/SOS2.
SOS1/SOS2 activates HRAS/KRAS/NRAS.
HRAS/KRAS/NRAS activates BRAF/RAF1/ARAF.
BRAF/RAF1/ARAF activates MAP2K1/MAP2K2/100988437 [MAP2K2] by phosphorylation.
MAP2K1/MAP2K2/100988437 [MAP2K2] activates MAPK3/MAPK1 by phosphorylation.
MAPK3/MAPK1 activates MYC and ELK1 by phosphorylation.
GRB2 activates GAB1.
GAB1 activates PIK3CD group (PIK3CD, PIK3CB, PIK3CA, PIK3R2, PIK3R3, PIK3R1).
PIK3CD group is linked to AKT3/AKT1/AKT2 via Phosphatidylinositol-3,4,5-trisphosphate.
AKT3/AKT1/AKT2 activates MTOR by phosphorylation.
AKT3/AKT1/AKT2 inhibits BAD, GSK3B, CDKN1B and CDKN1A by phosphorylation.
MTOR activates RPS6KB2/RPS6KB1 by phosphorylation.
MTOR inhibits EIF4EBP1 by phosphorylation.
EGFR activates PLCG1/PLCG2, CBL/CBLB, STAT5A/100989105 [STAT5B] and CRKL/CRK by phosphorylation.
EGFR activates SRC and GRB2.
EGFR acts indirectly on NCK1/NCK2.
NCK1/NCK2 activates PAK1 group (PAK1, PAK2, PAK3, PAK4, PAK5, PAK6).
PAK1 group acts indirectly on MAP2K4/MAP2K7.
MAP2K4/MAP2K7 activates MAPK8/MAPK10/MAPK9 by phosphorylation.
MAPK8/MAPK10/MAPK9 activates JUN and ELK1 by phosphorylation.
TGFA activates EGFR.
AREG activates EGFR.
BTC activates EGFR and ERBB4.
ERBB4 activates SHC1 group by phosphorylation.
ERBB4 activates GRB2 and PIK3CD group.
ERBB4 activates STAT5A/100989105 [STAT5B] by phosphorylation.
HBEGF activates EGFR and ERBB4.
EREG activates EGFR and ERBB4.
ERBB2 activates SHC1 group by phosphorylation.
ERBB2 activates GRB2.
NRG1 activates ERBB3 and ERBB4.
ERBB3 activates PIK3CD group.
NRG2 activates ERBB3 and ERBB4.
The complex of ERBB3 + ERBB2 activates SHC1 group by phosphorylation.
The complex of ERBB3 + ERBB2 activates GRB2.
NRG3 activates ERBB4.
NRG4 activates ERBB4.
The complex of ERBB4 + ERBB2 activates SHC1 group by phosphorylation.
The complex of ERBB4 + ERBB2 activates GRB2 and PIK3CD group.

Genes:
PIK3CD (100989732): phosphatidylinositol 4,5-bisphosphate 3-kinase catalytic subunit delta isoform isoform X1 [K00922; EC 2.7.1.153]
PIK3CB (100990108): phosphatidylinositol 4,5-bisphosphate 3-kinase catalytic subunit beta isoform isoform X1 [K00922; EC 2.7.1.153]
PIK3CA (100990828): phosphatidylinositol 4,5-bisphosphate 3-kinase catalytic subunit alpha isoform [K00922; EC 2.7.1.153]
PLCG1 (100995010): 1-phosphatidylinositol 4,5-bisphosphate phosphodiesterase gamma-1 isoform X3 [K01116; EC 3.1.4.11]
BAD (100988665): bcl2-associated agonist of cell death [K02158]
PIK3R2 (100969981): phosphatidylinositol 3-kinase regulatory subunit beta [K02649]
PIK3R3 (100986080): phosphatidylinositol 3-kinase regulatory subunit gamma isoform X2 [K02649]
PIK3R1 (100994315): phosphatidylinositol 3-kinase regulatory subunit alpha isoform X1 [K02649]
PRKCA (100967981): protein kinase C alpha type [K02677; EC 2.7.11.13]
HRAS (100993386): GTPase HRas isoform X1 [K02833]
GSK3B (100972306): glycogen synthase kinase-3 beta isoform X2 [K03083; EC 2.7.11.26]
SOS1 (100972953): son of sevenless homolog 1 isoform X1 [K03099]
SOS2 (100980038): LOW QUALITY PROTEIN: son of sevenless homolog 2 [K03099]
EGF (100975632): pro-epidermal growth factor [K04357]
EGFR (100974885): epidermal growth factor receptor isoform X1 [K04361; EC 2.7.10.1]
GRB2 (100993451): growth factor receptor-bound protein 2 [K04364]
BRAF (100971666): serine/threonine-protein kinase B-raf isoform X1 [K04365; EC 2.7.11.1]
RAF1 (100972902): RAF proto-oncogene serine/threonine-protein kinase isoform X1 [K04366; EC 2.7.11.1]
MAP2K1 (100988422): dual specificity mitogen-activated protein kinase kinase 1 [K04368; EC 2.7.12.2]
MAP2K2 (100977025): dual specificity mitogen-activated protein kinase kinase 2 isoform X3 [K04369; EC 2.7.12.2]
100988437: dual specificity mitogen-activated protein kinase kinase 2-like [K04369; EC 2.7.12.2]
MAPK3 (100979542): mitogen-activated protein kinase 3 isoform X1 [K04371; EC 2.7.11.24]
MAPK1 (100995567): mitogen-activated protein kinase 1 [K04371; EC 2.7.11.24]
ELK1 (100991447): ETS domain-containing protein Elk-1 [K04375]
MYC (103786410): myc proto-oncogene protein [K04377]
PAK1 (100973579): serine/threonine-protein kinase PAK 1 isoform X2 [K04409; EC 2.7.11.1]
PAK2 (100989051): serine/threonine-protein kinase PAK 2 [K04410; EC 2.7.11.1]
MAP2K4 (100991495): dual specificity mitogen-activated protein kinase kinase 4 isoform X1 [K04430; EC 2.7.12.2]
MAP2K7 (100989537): dual specificity mitogen-activated protein kinase kinase 7 isoform X1 [K04431; EC 2.7.12.2]
CRKL (100973798): crk-like protein [K04438]
CRK (100976587): adapter molecule crk isoform X1 [K04438]
MAPK8 (100982480): mitogen-activated protein kinase 8 isoform X1 [K04440; EC 2.7.11.24]
MAPK10 (100984173): mitogen-activated protein kinase 10 isoform X5 [K04440; EC 2.7.11.24]
MAPK9 (100990080): mitogen-activated protein kinase 9 isoform X1 [K04440; EC 2.7.11.24]
JUN (100980908): transcription factor Jun [K04448]
AKT3 (100969217): RAC-gamma serine/threonine-protein kinase isoform X3 [K04456; EC 2.7.11.1]
AKT1 (100969444): RAC-alpha serine/threonine-protein kinase [K04456; EC 2.7.11.1]
AKT2 (100991804): RAC-beta serine/threonine-protein kinase isoform X1 [K04456; EC 2.7.11.1]
CAMK2A (100973727): calcium/calmodulin-dependent protein kinase type II subunit alpha isoform X3 [K04515; EC 2.7.11.17]
CAMK2G (100982179): calcium/calmodulin-dependent protein kinase type II subunit gamma isoform X1 [K04515; EC 2.7.11.17]
CAMK2D (100983859): calcium/calmodulin-dependent protein kinase type II subunit delta isoform X24 [K04515; EC 2.7.11.17]
CAMK2B (100986246): calcium/calmodulin-dependent protein kinase type II subunit beta isoform X1 [K04515; EC 2.7.11.17]
RPS6KB2 (100986739): ribosomal protein S6 kinase beta-2 isoform X2 [K04688; EC 2.7.11.1]
RPS6KB1 (100995177): ribosomal protein S6 kinase beta-1 isoform X1 [K04688; EC 2.7.11.1]
CBL (100988815): E3 ubiquitin-protein ligase CBL [K04707; EC 2.3.2.27]
ERBB2 (100977227): receptor tyrosine-protein kinase erbB-2 isoform X1 [K05083; EC 2.7.10.1]
ERBB3 (100974494): receptor tyrosine-protein kinase erbB-3 isoform X1 [K05084; EC 2.7.10.1]
ERBB4 (100996186): receptor tyrosine-protein kinase erbB-4 isoform X3 [K05085; EC 2.7.10.1]
NRG1 (100973863): pro-neuregulin-1, membrane-bound isoform isoform X7 [K05455]
NRG2 (100983169): pro-neuregulin-2, membrane-bound isoform isoform X2 [K05456]
NRG3 (100980498): pro-neuregulin-3, membrane-bound isoform isoform X9 [K05457]
NRG4 (100977580): pro-neuregulin-4, membrane-bound isoform isoform X2 [K05458]
SRC (100986423): proto-oncogene tyrosine-protein kinase Src isoform X1 [K05704; EC 2.7.10.2]
PTK2 (100989953): focal adhesion kinase 1 isoform X7 [K05725; EC 2.7.10.2]
PAK3 (100988375): serine/threonine-protein kinase PAK 3 isoform X2 [K05733; EC 2.7.11.1]
PAK4 (100977098): serine/threonine-protein kinase PAK 4 isoform X1 [K05734; EC 2.7.11.1]
PAK6 (100969934): serine/threonine-protein kinase PAK 6 isoform X2 [K05735; EC 2.7.11.1]
PAK5 (100979774): serine/threonine-protein kinase PAK 5 [K05736; EC 2.7.11.1]
PLCG2 (100984694): 1-phosphatidylinositol 4,5-bisphosphate phosphodiesterase gamma-2 isoform X1 [K05859; EC 3.1.4.11]
SHC1 (100993361): SHC-transforming protein 1 isoform X9 [K06279]
ABL1 (100994981): tyrosine-protein kinase ABL1 isoform X1 [K06619; EC 2.7.10.2]
CDKN1B (100985362): cyclin-dependent kinase inhibitor 1B [K06624]
CDKN1A (100977916): cyclin-dependent kinase inhibitor 1 [K06625]
MTOR (100980204): serine/threonine-protein kinase mTOR [K07203; EC 2.7.11.1]
EIF4EBP1 (100972246): eukaryotic translation initiation factor 4E-binding protein 1 [K07205]
NCK1 (100977379): NCK adaptor protein 1 [K07365]
KRAS (100990801): GTPase KRas isoform X1 [K07827]
NRAS (100970465): GTPase NRas isoform X2 [K07828]
HBEGF (100977885): proheparin-binding EGF-like growth factor [K08523]
TGFA (100973153): protransforming growth factor alpha isoform X3 [K08774]
ARAF (100990590): serine/threonine-protein kinase A-Raf isoform X1 [K08845; EC 2.7.11.1]
ABL2 (100989642): tyrosine-protein kinase ABL2 isoform X2 [K08887; EC 2.7.10.2]
GAB1 (100990740): GRB2-associated-binding protein 1 isoform X2 [K09593]
AREG (100973516): amphiregulin [K09782]
BTC (100973167): probetacellulin isoform X1 [K09783]
EREG (100973869): proepiregulin [K09784]
STAT5A (100988550): signal transducer and activator of transcription 5A isoform X1 [K11223]
100989105: signal transducer and activator of transcription 5B isoform X1 [K11224]
SHC2 (100974798): SHC-transforming protein 2 isoform X1 [K17447]
SHC3 (100972624): SHC-transforming protein 3 isoform X2 [K17448]
SHC4 (100991042): SHC-transforming protein 4 isoform X1 [K17449]
PRKCB (100970296): protein kinase C beta type isoform X1 [K19662; EC 2.7.11.13]
PRKCG (100990245): protein kinase C gamma type [K19663; EC 2.7.11.13]
NCK2 (100994701): NCK adaptor protein 2 [K19862]
CBLB (100984607): E3 ubiquitin-protein ligase CBL-B isoform X1 [K22517; EC 2.3.2.27]

Name of this pathway: ErbB signaling pathway - Pan paniscus (bonobo)
KEGG pathway pps04012
Class: Environmental Information Processing > Signal transduction
